Organism: Mycolicibacterium doricum. Proteins placed by automatic annotation (unreviewed entries).

Member: trehalose-phosphatase (EC 3.1.3.12). Genes: AWC01_04030 (A0A1X1TIV0)
  alpha,alpha-trehalose 6-phosphate + H2O = alpha,alpha-trehalose + phosphate [RHEA:23420]
Other members. Genes: AWC01_02390 (A0A1X1TKH7)

Pathway: trehalose biosynthesis (glycan biosynthesis) in Mycolicibacterium doricum.
